EMBL GEMs Bacillus mesonae FJAT 13985: Fatty acid synthesis
Organism: Bacillus mesonae FJAT 13985
3 reactions and 6 genes.
The model file names no subsystems; reactions are grouped by the subsystem or pathway that their identifiers have in BiGG, VMH, KEGG or MetaCyc, so a group may be only a fragment of its pathway.

1. B-ketoacyl synthetase (octadecanoate), EC 2.3.1.41
   Acetyl-CoA + 23 H+ + 8 Malonyl-CoA + 16 NADPH → 8 CO2 + 9 CoA + 7 H2O + 16 NADP+ + Octadecanoate (n-C18:0)  (cytosol)
   Genes: WP_066390266.1 and WP_066394075.1 and WP_066394995.1 and WP_066395998.1 and WP_066396000.1 and WP_066397678.1

2. B-ketoacyl synthetase (n-C18:1)
   Acetyl-CoA + 22 H+ + 8 Malonyl-CoA + 15 NADPH → 8 CO2 + 9 CoA + 7 H2O + 15 NADP+ + Octadecenoate (n-C18:1)  (cytosol)
   Genes: WP_066390266.1 and WP_066394075.1 and WP_066394995.1 and WP_066395998.1 and WP_066396000.1 and WP_066397678.1

3. B-ketoacyl synthetase (n-C16:1)
   Acetyl-CoA + 19 H+ + 7 Malonyl-CoA + 13 NADPH → 7 CO2 + 8 CoA + 6 H2O + Hexadecenoate (n-C16:1) + 13 NADP+  (cytosol)
   Genes: WP_066390266.1 and WP_066394075.1 and WP_066394995.1 and WP_066395998.1 and WP_066396000.1 and WP_066397678.1

Genes: WP_066390266.1, WP_066394075.1, WP_066394995.1, WP_066395998.1, WP_066396000.1, WP_066397678.1